# Protein biosynthesis > organelle machinery > mitochondrial ribosome > mitochondrial ribosome-associated proteins

Organism: Medicago truncatula
Source: MapMan bin assignment (PLAZA 5.0)

Protein biosynthesis > organelle machinery > mitochondrial ribosome > mitochondrial ribosome-associated proteins > regulatory protein (PNM1) (1):
Medtr8g094650

Protein biosynthesis > organelle machinery > mitochondrial ribosome > mitochondrial ribosome-associated proteins > regulatory protein (PPR336) (1):
- Medtr2g022860

Protein biosynthesis > organelle machinery > mitochondrial ribosome > mitochondrial ribosome-associated proteins > ribosome biogenesis GTPase (SIN2) (1):
Medtr7g091320

Identifier: 17.7.1.3
Parent bin: Protein biosynthesis > organelle machinery > mitochondrial ribosome
Child terms with annotated genes: Protein biosynthesis > organelle machinery > mitochondrial ribosome > mitochondrial ribosome-associated proteins > regulatory protein (PNM1) (1); Protein biosynthesis > organelle machinery > mitochondrial ribosome > mitochondrial ribosome-associated proteins > regulatory protein (PPR336) (1); Protein biosynthesis > organelle machinery > mitochondrial ribosome > mitochondrial ribosome-associated proteins > ribosome biogenesis GTPase (SIN2) (1)
